Target: Loxl4
Organism: Mus musculus (translated from human by orthology)
Identifier: E9Q600

Regulation collected from pathway and interaction resources:
- Fos (Protein c-Fos) induces transcription of Loxl4 [DoRothEA-A, HTRI, HTRIdb, PAZAR, DoRothEA confidence A; PMID 18586005]
- Jun (Transcription factor Jun) induces transcription of Loxl4 [NTNU.Curated; PMID 18586005]
- Sp1 induces transcription of Loxl4 [ExTRI, TRRUST, DoRothEA confidence D; PMID 18949373]
- Binding partners, no direction known: Col2a1 [HPRD, SPIKE; PMID 11292829, 16189514]; Trip13 [HPRD, IntAct, SPIKE; PMID 16189514, 19060904, 25416956]